D-alanine biosynthesis in Lacibacter luteus

Class: Amino-acid biosynthesis. Proteins placed by automatic annotation (unreviewed entries).

Sub-pathway: D-alanine from L-alanine
Step 1 of 1: alanine racemase (EC 5.1.1.1). Genes: ESA94_14310 (A0A4Q1CGL8)
  L-alanine = D-alanine [RHEA:20249]
